L-tryptophan degradation via kynurenine pathway in Duganella vulcania

Class: Amino-acid degradation. Proteins placed by automatic annotation (unreviewed entries).

Sub-pathway: L-kynurenine from L-tryptophan
Step 1 of 2: tryptophan 2,3-dioxygenase (EC 1.13.11.11). Genes: kynA (GTP81_28520, A0A845HTF0)
  L-tryptophan + O2 = N-formyl-L-kynurenine [RHEA:24536]
